A KEGG organism pathway
Organism: Clupea harengus (Atlantic herring) (Eukaryotes > Animals > Fishes > other Teleostei)
Genes are placed on KEGG's reference pathway by orthology. The organism may not use every step.

Interactions and regulation (reference wiring, genes placed by orthology):
* tgfb1b group (tgfb1b, tgfb2, tgfb5, tgfb3, 105890611 [TGFB1], 122132153 [TGFB3]) activates tgfbr1b group (tgfbr1b, tgfbr1a, tgfbr2a, tgfbr2l, tgfbr2b).
* tgfbr1b group activates smad3b/smad3a.
* ADP activates stk11/105909250 [STK11].
* stk11/105909250 [STK11] activates prkaa1 group (prkaa1, prkaa2, prkab1b, prkab2, prkag2b, prkag3b, prkag3a, prkag1, 105889311 [PRKAG]) and foxo1a group (foxo1a, foxo1b, foxo3a, foxo3b, foxo4, 105910004 [FOXO6]) by phosphorylation.
* prkaa1 group activates foxo1a group by phosphorylation.
* AMP activates stk11/105909250 [STK11].
* smad10b group (smad10b, smad4b, smad10a, smad4a) activates smad3b/smad3a.
* mapk8b group (mapk8b, mapk8a, mapk9, mapk10, 105912369 [JNK]) activates foxo1a group by phosphorylation.
* 105901859 [STK4] activates foxo1a group by phosphorylation.
* nlk2/nlk1 inhibits foxo1a group by phosphorylation.
* igf1 activates igf1ra/105893090 [IGF1R].
* igf1ra/105893090 [IGF1R] activates irs1 group (irs1, irs2b, irs4b, irs4a).
* irs1 group activates pik3cd group (pik3cd, pik3cb, pik3ca, pik3r2, pik3r1, pik3r3b, zgc:158659, 105896427 [PIK3R1_2_3], 122129273 [PIK3R1_2_3], 122133228 [PIK3R1_2_3]).
* pik3cd group activates Phosphatidylinositol-3,4,5-trisphosphate.
* Phosphatidylinositol-3,4,5-trisphosphate activates pdpk1b.
* pdpk1b activates chuk/ikbkb/105902233 [IKBKA], akt3b group (akt3b, akt2, akt1, akt3a, 105907254 [AKT]) and sgk1 group (sgk1, sgk2b, sgk2a, sgk3, si:ch211-195b13.1, 105909896 [SGK2]) by phosphorylation.
* sgk1 group inhibits foxo1a group by phosphorylation.
* akt3b group activates chuk/ikbkb/105902233 [IKBKA] by phosphorylation.
* akt3b group inhibits foxo1a group by phosphorylation.
* chuk/ikbkb/105902233 [IKBKA] inhibits foxo1a group by phosphorylation.
* chuk/ikbkb/105902233 [IKBKA] inhibits ptenb/105900832 [PTEN].
* ptenb/105900832 [PTEN] inhibits Phosphatidylinositol-3,4,5-trisphosphate by dephosphorylation.
* ins/insb/105898511 [INS] activates insra/insrb.
* insra/insrb activates irs1 group.
* setd7 inhibits foxo1a group by methylation.
* L-Glutamate activates grm1b/105897707 [GRM1].
* grm1b/105897707 [GRM1] binds homer1 and 105907763 [AGAP2].
* homer1 indirectly activates pik3cd group.
* 105907763 [AGAP2] indirectly activates pik3cd group.
* il6 indirectly activates stat3.
* stat3 activates foxo1a group.
* il10 indirectly activates stat3.
* csnk1e activates foxo1a group by phosphorylation.
* mapk13 group (mapk13, mapk14a, mapk14b, mapk12a, mapk11, zgc:171775) activates foxo1a group by phosphorylation.
* cdk2 inhibits foxo1a group by phosphorylation.
* prmt1 activates foxo1a group by methylation.
* usp7 inhibits foxo1a group.
* foxo1a group induces expression of ccnb2 group (ccnb2, ccnb3, 105889007 [CCNB1], 105889018 [CCNB1], 105896340 [CCNB1]), ccnd1/ccnd2b/ccndx, ccng2, cdkn2d, cdkn1a, cdkn1bb/cdkn1ba, plk1 group (plk1, plk2b, plk2a, plk3, plk4), gadd45ab group (gadd45ab, gadd45ga, gadd45bb, gadd45gb.1, 105896452 [GADD45]), faslg, bcl2l11, tnfsf10/122131789 [TNFSF10], bcl6ab/bcl6aa, bnip3/zgc:73226, atg12, gabarapl2 group (gabarapl2, 105892922 [GABARAP], zgc:92606, 105906670 [GABARAP], 105911381 [GABARAP]), cat, sod2, atm, pck2/pck1, g6pc1a.1 group (g6pc1a.1, g6pc1b, g6pc3, 105891226 [G6PC], 105907934 [G6PC], 122132085 [G6PC]), il7r, klf2a/klf2b, s1pr1/s1pr4, rag1/rag2, fbxo25/fbxo32 and si:ch73-6k14.2.
* egf activates egfra/105896901 [EGFR].
* egfra/105896901 [EGFR] activates grb2b/grb2a/105901955 [GRB2].
* grb2b/grb2a/105901955 [GRB2] activates sos2/sos1.
* sos2/sos1 activates hrasa group (hrasa, kras, nras, 105892655 [HRAS], zgc:55558, 105897575 [KRAS]).
* hrasa group activates braf group (braf, raf1a, raf1b, araf).
* braf group activates map2k1 group (map2k1, map2k2b, map2k2a, 116219257 [MAP2K1], 105905870 [MAP2K2]) by phosphorylation.
* map2k1 group activates mapk1/mapk3/116218829 [ERK] by phosphorylation.
* mapk1/mapk3/116218829 [ERK] inhibits foxo1a group by phosphorylation.

Genes:
* zgc:158659 (105891463): phosphatidylinositol 4,5-bisphosphate 3-kinase catalytic subunit alpha isoform isoform X2 [K00922; EC 2.7.1.153]
* pik3cd (105898972): phosphatidylinositol 4,5-bisphosphate 3-kinase catalytic subunit delta isoform [K00922; EC 2.7.1.153]
* pik3cb (105912914): phosphatidylinositol 4,5-bisphosphate 3-kinase catalytic subunit beta isoform isoform X1 [K00922; EC 2.7.1.153]
* pik3ca (105913206): phosphatidylinositol 4,5-bisphosphate 3-kinase catalytic subunit alpha isoform [K00922; EC 2.7.1.153]
* g6pc1a.1 (105891191): glucose-6-phosphatase a, catalytic subunit, tandem duplicate 1 [K01084; EC 3.1.3.9]
* 105891226: glucose-6-phosphatase catalytic subunit 1 [K01084; EC 3.1.3.9]
* g6pc1b (105899869): glucose-6-phosphatase b isoform X1 [K01084; EC 3.1.3.9]
* 105907934: glucose-6-phosphatase 2 [K01084; EC 3.1.3.9]
* g6pc3 (105909519): glucose-6-phosphatase 3 [K01084; EC 3.1.3.9]
* 122132085: glucose-6-phosphatase 3-like [K01084; EC 3.1.3.9]
* 105900832: phosphatidylinositol-3,4,5-trisphosphate 3-phosphatase and dual-specificity protein phosphatase PTEN [K01110; EC 3.1.3.16, 3.1.3.48, 3.1.3.67]
* ptenb (122130822): phosphatidylinositol-3,4,5-trisphosphate 3-phosphatase and dual-specificity protein phosphatase PTEN [K01110; EC 3.1.3.16, 3.1.3.48, 3.1.3.67]
* pck2 (105890276): phosphoenolpyruvate carboxykinase [GTP], mitochondrial [K01596; EC 4.1.1.32]
* pck1 (105908867): phosphoenolpyruvate carboxykinase, cytosolic [GTP] [K01596; EC 4.1.1.32]
* cdk2 (105912252): cyclin-dependent kinase 2 [K02206; EC 2.7.11.22]
* 105896427: phosphatidylinositol 3-kinase regulatory subunit gamma-like [K02649]
* pik3r2 (105900602): phosphatidylinositol 3-kinase regulatory subunit beta isoform X1 [K02649]
* pik3r1 (105902185): phosphatidylinositol 3-kinase regulatory subunit alpha [K02649]
* pik3r3b (105913142): phosphoinositide-3-kinase, regulatory subunit 3b (gamma) isoform X3 [K02649]
* 122129273: phosphatidylinositol 3-kinase regulatory subunit gamma isoform X1 [K02649]
* 122133228: phosphatidylinositol 3-kinase regulatory subunit gamma-like [K02649]
* 105892655: GTPase HRas-like [K02833]
* hrasa (105908806): HRas proto-oncogene, GTPase a [K02833]
* sos2 (105890999): son of sevenless homolog 2 [K03099]
* sos1 (105905794): son of sevenless homolog 1 isoform X1 [K03099]
* cat (122132228): catalase [K03781; EC 1.11.1.6]
* skp2 (105893344): S-phase kinase-associated protein 2 [K03875]
* s1pr1 (105912941): sphingosine 1-phosphate receptor 1 [K04288]
* s1pr4 (105900963): sphingosine 1-phosphate receptor 4 [K04293]
* egf (105906165): LOW QUALITY PROTEIN: pro-epidermal growth factor [K04357]
* 105896901: epidermal growth factor receptor isoform X1 [K04361; EC 2.7.10.1]
* egfra (105900501): epidermal growth factor receptor [K04361; EC 2.7.10.1]
* grb2b (105892101): growth factor receptor-bound protein 2b [K04364]
* 105901955: growth factor receptor-bound protein 2-like [K04364]
* grb2a (105901960): growth factor receptor-bound protein 2-like isoform X1 [K04364]
* braf (105912424): serine/threonine-protein kinase B-raf isoform X1 [K04365; EC 2.7.11.1]
* raf1a (105900156): raf-1 proto-oncogene, serine/threonine kinase a isoform X2 [K04366; EC 2.7.11.1]
* raf1b (105904961): RAF proto-oncogene serine/threonine-protein kinase isoform X1 [K04366; EC 2.7.11.1]
* map2k1 (105892387): LOW QUALITY PROTEIN: dual specificity mitogen-activated protein kinase kinase 1 [K04368; EC 2.7.12.2]
* 116219257: dual specificity mitogen-activated protein kinase kinase 1-like [K04368; EC 2.7.12.2]
* 105905870: dual specificity mitogen-activated protein kinase kinase 2-like [K04369; EC 2.7.12.2]
* map2k2b (116219516): dual specificity mitogen-activated protein kinase kinase 2 [K04369; EC 2.7.12.2]
* map2k2a (122132003): dual specificity mitogen-activated protein kinase kinase 2-like [K04369; EC 2.7.12.2]
* mapk1 (105889999): mitogen-activated protein kinase 1 [K04371; EC 2.7.11.24]
* mapk3 (105910285): mitogen-activated protein kinase 3 [K04371; EC 2.7.11.24]
* 116218829: mitogen-activated protein kinase 1-like [K04371; EC 2.7.11.24]
* tgfbr2a (105903669): TGF-beta receptor type-2-like isoform X1 [K04388; EC 2.7.11.30]
* tgfbr2l (105907906): TGF-beta receptor type-2 [K04388; EC 2.7.11.30]
* tgfbr2b (105908942): TGF-beta receptor type-2 [K04388; EC 2.7.11.30]
* faslg (122131951): tumor necrosis factor ligand superfamily member 6 [K04389]
* gadd45ab (105895248): growth arrest and DNA-damage-inducible, alpha, b [K04402]
* 105896452: growth arrest and DNA damage-inducible protein GADD45 beta [K04402]
* gadd45ga (105904319): growth arrest and DNA-damage-inducible, gamma a [K04402]
* gadd45bb (105906135): growth arrest and DNA-damage-inducible, beta b [K04402]
* gadd45gb.1 (105913263): growth arrest and DNA-damage-inducible, gamma b, tandem duplicate 1 isoform X2 [K04402]
* 105901859: serine/threonine-protein kinase 4-like [K04411]
* mapk8b (105893927): mitogen-activated protein kinase 8 isoform X1 [K04440; EC 2.7.11.24]
* mapk8a (105904364): mitogen-activated protein kinase 8 isoform X2 [K04440; EC 2.7.11.24]
* mapk9 (105907444): mitogen-activated protein kinase 9 isoform X1 [K04440; EC 2.7.11.24]
* mapk10 (105911485): mitogen-activated protein kinase 10 isoform X3 [K04440; EC 2.7.11.24]
* 105912369: mitogen-activated protein kinase 9-like [K04440; EC 2.7.11.24]
* zgc:171775 (105889751): STKc_p38 domain-containing protein [K04441; EC 2.7.11.24]
* mapk13 (105889772): mitogen-activated protein kinase 13 [K04441; EC 2.7.11.24]
* mapk14a (105893670): mitogen-activated protein kinase 14A [K04441; EC 2.7.11.24]
* mapk14b (105898139): mitogen-activated protein kinase 14B isoform X1 [K04441; EC 2.7.11.24]
* mapk12a (105905144): mitogen-activated protein kinase 12 [K04441; EC 2.7.11.24]
* mapk11 (105911368): mitogen-activated protein kinase 11 isoform X1 [K04441; EC 2.7.11.24]
* akt3b (105895803): RAC-gamma serine/threonine-protein kinase [K04456; EC 2.7.11.1]
* akt2 (105899505): RAC-beta serine/threonine-protein kinase [K04456; EC 2.7.11.1]
* 105907254: RAC-alpha serine/threonine-protein kinase-like [K04456; EC 2.7.11.1]
* akt1 (105908327): RAC-alpha serine/threonine-protein kinase [K04456; EC 2.7.11.1]
* akt3a (105912451): RAC-gamma serine/threonine-protein kinase isoform X1 [K04456; EC 2.7.11.1]
* 105902233: inhibitor of nuclear factor kappa-B kinase subunit alpha-like isoform X1 [K04467; EC 2.7.11.10]
* chuk (105903749): inhibitor of nuclear factor kappa-B kinase subunit alpha [K04467; EC 2.7.11.10]
* nlk2 (105902814): serine/threonine-protein kinase NLK [K04468; EC 2.7.11.24]
* nlk1 (105911998): nemo-like kinase, type 1 [K04468; EC 2.7.11.24]
* ep300a (105888738): E1A/CREB-binding protein [K04498; EC 2.3.1.48]
* crebbpa (105896882): E1A/CREB-binding protein [K04498; EC 2.3.1.48]
* ep300b (105897972): E1A/CREB-binding protein [K04498; EC 2.3.1.48]
* smad10b (105896117): mothers against decapentaplegic homolog 4 [K04501]
* smad4b (105901183): mothers against decapentaplegic homolog 4 [K04501]
* smad10a (105906332): mothers against decapentaplegic homolog 4 [K04501]
* smad4a (105911919): mothers against decapentaplegic homolog 4 [K04501]
* ccnd1 (105911298): G1/S-specific cyclin-D1 [K04503]
* 105898511: insulin [K04526]
* ins (105901030): insulin [K04526]
* insb (105902849): preproinsulin b [K04526]
* insra (105889494): insulin receptor a [K04527; EC 2.7.10.1]
* insrb (105900980): insulin receptor b isoform X2 [K04527; EC 2.7.10.1]
* sod2 (105893696): superoxide dismutase, Fe-Mn family [K04564; EC 1.15.1.1]
* grm1b (105895730): metabotropic glutamate receptor 1 [K04603]
* 105897707: metabotropic glutamate receptor 1 [K04603]
* tgfbr1b (105890151): TGF-beta receptor type-1b [K04674; EC 2.7.11.30]
* tgfbr1a (105900515): TGF-beta receptor type-1a [K04674; EC 2.7.11.30]
* stat3 (105890768): signal transducer and activator of transcription 3 [K04692]
* tnfsf10 (122130328): tumor necrosis factor ligand superfamily member 10 [K04721]
* 122131789: tumor necrosis factor ligand superfamily member 10-like [K04721]
* atm (105909670): serine-protein kinase ATM [K04728; EC 2.7.11.1]
* il7r (116222798): interleukin 7 receptor [K05072]
* 105893090: insulin-like growth factor 1 receptor isoform X1 [K05087; EC 2.7.10.1]
* igf1ra (105904485): insulin-like growth factor 1a receptor [K05087; EC 2.7.10.1]
* il6 (116225031): interleukin-6-like [K05405]
* il10 (105904132): interleukin-10 [K05443]
* igf1 (105902602): insulin-like growth factor I isoform X2 [K05459]
* 105889007: G2/mitotic-specific cyclin-B1-like [K05868]
* 105889018: G2/mitotic-specific cyclin-B1-like isoform X1 [K05868]
* 105896340: G2/mitotic-specific cyclin-B1-like [K05868]
* pdpk1b (105910229): 3-phosphoinositide-dependent protein kinase 1 isoform X1 [K06276; EC 2.7.11.1]
* cdkn2d (105910174): cyclin-dependent kinase inhibitor 2D [K06623]
* cdkn1bb (105913428): cyclin-dependent kinase inhibitor 1B [K06624]
* cdkn1ba (122132134): cyclin-dependent kinase inhibitor 1B [K06624]
* cdkn1a (105897856): cyclin-dependent kinase inhibitor 1A [K06625]
* plk1 (105892743): serine\/threonine-protein kinase PLK1 isoform X1 [K06631; EC 2.7.11.21]
* mdm2 (105892474): E3 ubiquitin-protein ligase Mdm2 isoform X2 [K06643; EC 2.3.2.27]
* irs2b (105892967): insulin receptor substrate 2 [K07187]
* irs4b (105895554): insulin receptor substrate 2 [K07187]
* irs4a (105902399): insulin receptor substrate 2 [K07187]
* 105907174: solute carrier family 2, facilitated glucose transporter member 4 [K07191]
* prkaa1 (105902558): 5'-AMP-activated protein kinase catalytic subunit alpha-1 [K07198; EC 2.7.11.31]
* prkaa2 (105907767): 5'-AMP-activated protein kinase catalytic subunit alpha-2 isoform X1 [K07198; EC 2.7.11.31]
* prkab1b (105899089): 5'-AMP-activated protein kinase, regulatory beta subunit [K07199]
* prkab2 (105903974): 5'-AMP-activated protein kinase, regulatory beta subunit [K07199]
* 105889311: 5'-AMP-activated protein kinase, regulatory gamma subunit [K07200]
* prkag2b (105891327): 5'-AMP-activated protein kinase, regulatory gamma subunit [K07200]
* prkag3b (105892840): 5'-AMP-activated protein kinase, regulatory gamma subunit [K07200]
* prkag3a (105896658): 5'-AMP-activated protein kinase, regulatory gamma subunit [K07200]
* prkag1 (105901880): 5'-AMP-activated protein kinase, regulatory gamma subunit [K07200]
* foxo1a (105903227): forkhead box protein O1 [K07201]
* foxo1b (122131809): forkhead box protein O1 [K07201]
* ikbkb (105898455): inhibitor of nuclear factor kappa-B kinase subunit beta isoform X1 [K07209; EC 2.7.11.10]
* stk11 (105909249): serine\/threonine-protein kinase STK11 [K07298; EC 2.7.11.1]
* 105909250: serine\/threonine-protein kinase STK11-like [K07298; EC 2.7.11.1]
* zgc:55558 (105894964): zgc:55558 [K07827]
* 105897575: GTPase KRas [K07827]
* kras (105900436): GTPase KRas isoform X1 [K07827]
* nras (105889759): GTPase NRas [K07828]
* atg12 (105905506): ubiquitin-like protein ATG12 [K08336]
* 105892922: gamma-aminobutyric acid receptor-associated protein-like 2 [K08341]
* zgc:92606 (105895017): gamma-aminobutyric acid receptor-associated protein-like 1 [K08341]
* 105906670: gamma-aminobutyric acid receptor-associated protein [K08341]
* gabarapl2 (105910418): gamma-aminobutyric acid receptor-associated protein-like 2 [K08341]
* 105911381: gamma-aminobutyric acid receptor-associated protein-like [K08341]
* araf (105890001): serine/threonine-protein kinase A-Raf [K08845; EC 2.7.11.1]
* plk2b (105901139): serine\/threonine-protein kinase PLK2b [K08861; EC 2.7.11.21]
* plk2a (105902632): serine\/threonine-protein kinase PLK2-like [K08861; EC 2.7.11.21]
* plk3 (105899230): serine\/threonine-protein kinase PLK3 [K08862; EC 2.7.11.21]
* plk4 (105902128): LOW QUALITY PROTEIN: serine\/threonine-protein kinase PLK4 [K08863; EC 2.7.11.21]
* csnk1e (105897698): casein kinase I isoform X2 [K08960; EC 2.7.11.1]
* foxg1d (105890912): forkhead box protein G [K09385]
* foxg1b (105896816): forkhead box protein G [K09385]
* foxg1c (105899482): forkhead box protein G [K09385]
* foxg1a (105905054): forkhead box protein G [K09385]
* foxo3a (105895747): forkhead box protein O3 [K09408]
* foxo3b (105904206): forkhead box protein O3 [K09408]
* ccng2 (105902432): cyclin G2 [K10146]
* ccnd2b (105896745): G1/S-specific cyclin-D2b [K10151]
* ccndx (105897673): cyclin Dx [K10151]
* fbxo25 (105889832): F-box only protein 25 isoform X1 [K10305]
* fbxo32 (105896401): F-box only protein 32 [K10305]
* rag1 (105900759): V(D)J recombination-activating protein 1 [K10628; EC 2.3.2.27]
* rag2 (105900788): recombination-activating protein 2 [K10988]
* sirt1 (105906114): NAD-dependent protein deacetylase sirtuin 1 [K11411; EC 2.3.1.286]
* setd7 (105906286): [histone H3]-lysine4 N-methyltransferase [K11431; EC 2.1.1.364]
* prmt1 (105898787): type I protein arginine methyltransferase [K11434; EC 2.1.1.319]
* usp7 (105899955): ubiquitin carboxyl-terminal hydrolase 7 isoform X1 [K11838; EC 3.4.19.12]
* foxo4 (105911875): forkhead box protein O4 [K12358]
* si:ch211-195b13.1 (105892152): STKc_SGK domain-containing protein [K13302; EC 2.7.11.1]
* sgk1 (105894676): serine\/threonine-protein kinase Sgk1 [K13302; EC 2.7.11.1]
* sgk2b (105897889): serine\/threonine-protein kinase Sgk2b [K13302; EC 2.7.11.1]
* 105909896: serine\/threonine-protein kinase Sgk2 [K13303; EC 2.7.11.1]
* sgk2a (122130251): serine\/threonine-protein kinase Sgk2 [K13303; EC 2.7.11.1]
* sgk3 (122131773): serine\/threonine-protein kinase Sgk3 [K13304; EC 2.7.11.1]
* 105890611: transforming growth factor beta-1 proprotein-like [K13375]
* tgfb1b (105904460): transforming growth factor beta-1 proprotein [K13375]
* tgfb2 (105905499): transforming growth factor beta-2 proprotein [K13376]
* tgfb5 (105911025): transforming growth factor beta-2 proprotein [K13376]
* tgfb3 (105909434): transforming growth factor beta-3 proprotein [K13377]
* 122132153: transforming growth factor beta-3 proprotein-like [K13377]
* homer1 (105902424): homer protein homolog 1 [K15010]
* zgc:73226 (105902576): BCL2\/adenovirus E1B 19 kDa protein-interacting protein 3 [K15464]
* bnip3 (105903328): BCL2\/adenovirus E1B 19 kDa protein-interacting protein 3 [K15464]
* bcl6ab (105891308): B-cell lymphoma 6 protein [K15618]
* bcl6aa (122130811): B-cell lymphoma 6 protein [K15618]
* irs1 (105909303): insulin receptor substrate 1 [K16172]
* bcl2l11 (105902306): Bcl-2-like protein 11 [K16341]
* klf2a (105901010): krueppel-like factor 2 [K17845]
* klf2b (105906992): krueppel-like factor 2 [K17845]
* 105910004: forkhead box protein O6 [K17847]
* 105907763: arf-GAP with GTPase, ANK repeat and PH domain-containing protein 1 isoform X1 [K17848]
* ccnb2 (105910390): G2/mitotic-specific cyclin-B2 [K21770]
* ccnb3 (122132119): G2/mitotic-specific cyclin-B3 [K21771]
* smad3b (105892538): mothers against decapentaplegic homolog 3 [K23605]
* smad3a (105906487): mothers against decapentaplegic homolog 3 [K23605]
* si:ch73-6k14.2 (122128771): protein DEPP1 [K27679]

Name of this pathway: FoxO signaling pathway - Clupea harengus (Atlantic herring)
KEGG pathway char04068
Class: Environmental Information Processing > Signal transduction

The forkhead box O (FOXO) family of transcription factors regulates the expression of genes in cellular physiological events including apoptosis, cell-cycle control, glucose metabolism, oxidative stress resistance, and longevity. A central regulatory mechanism of FOXO proteins is phosphorylation by the serine-threonine kinase Akt/protein kinase B (Akt/PKB), downstream of phosphatidylinositol 3-kinase (PI3K), in response to insulin or several growth factors. Phosphorylation at three conserved residues results in the export of FOXO proteins from the nucleus to the cytoplasm, thereby decreasing expression of FOXO target genes. In contrast, the stress-activated c-Jun N-terminal kinase (JNK) and the energy sensing AMP-activated protein kinase (AMPK), upon oxidative and nutrient stress stimuli phosphorylate and activate FoxOs. Aside from PKB, JNK and AMPK, FOXOs are regulated by multiple players through several post-translational modifications, including phosphorylation, but also acetylation, methylation and ubiquitylation.
